Pathway: Carbon fixation pathways in prokaryotes - Acidiferrobacter thiooxydans
KEGG pathway aty00720
Organism: Acidiferrobacter thiooxydans (Prokaryotes > Bacteria > other Gammaproteobacteria > Acidiferrobacter)
Genes are placed on KEGG's reference pathway by orthology. The organism may not use every step.
Only part of this genome's gene assignments is listed here.
Class: Metabolism > Energy metabolism

Carbon fixation is an important pathway for autotrophs living in various environments. Plants and cyanobacteria fix CO2 as organic compounds using solar energy mainly by the reductive pentose phosphate cycle (also called Calvin cycle, Calvin-Benson cycle, or Calvin-Benson-Bassham cycle). There are, at least, five additional carbon fixation pathways known to exist in autotrophic bacteria and archaea, which differ in reducing compounds, energy source, and oxygen sensitivity of enzymes. (i) The reductive citric acid cycle (Arnon-Buchanan cycle) is found in microaerophiles and anaerobes, such as green sulfur bacteria. In one complete turn of this cycle, four molecules of CO2 are fixed by the enzymes that are sensitive to oxygen, resulting in the production of one molecule of oxaloacetate, which is itself an intermediate of the cycle. (ii) The reductive acetyl-CoA pathway (Wood-Ljungdahl pathway) is found in strictly anaerobic bacteria and archaea (Proteobacteria, Planctomycetes, Spirochaetes, and Euryarchaeota), some of which are methane-forming. A bifunctional enzyme, carbon monoxide dehydrogenase/acetyl-CoA synthase, catalyzes the reactions from CO2 to CO and from CO2 to a methyl group, and then to generate acetyl-CoA. (iii) The 3-hydroxypropionate bicycle is found in some green non-sulphur bacteria of the family Chloroflexaceae. In one complete turn of this bicycle, three molecules of bicarbonate are converted into one molecule of pyruvate. In addition, this bicycle provides the secondary benefit of useful intermediates for biosynthesis: acetyl-CoA, glyoxylate, and succinyl-CoA. (iv) The hydroxypropionate-hydroxybutyrate cycle is found in aerobic Crenarchaeota, Acidianus, Metallosphaera, and Sulfolobales. Some of the intermediates and the carboxylation reactions are the same as in the 3-hydroxypropionate bicycle. One complete turn of this cycle generates two molecules of acetyl-CoA, one of which is reutilized in the the cycle and the other is removed for cell material biosynthesis. (v) The dicarboxylate-hydroxybutyrate cycle was named after its intermediates: succinate (a kind of dicarboxylate) and hydroxybutyrate. This cycle has been found only in Ignicoccus hospitals, a strictly anaerobic hyperthermophilic archaea. Recent genome study suggests that this cycle may exist in Desulfurococcales (to which Ignicoccus belongs) and Thermoproteales (a taxon close to the origin of archaea). The first half of the cycle, from acetyl-CoA to succinate-CoA, corresponds to the reductive citric acid cycle and the latter half of the cycle, from succinate-CoA to two molecules of acetyl-CoA, corresponds to the hydroxypropionate-hydroxybutyrate cycle.

Phosphate acetyltransferase-acetate kinase pathway, acetyl-CoA => acetate (module M00579, complete in this genome):
1) Acetyl-CoA <=> Acetyl phosphate. Acetyl-CoA + Orthophosphate <=> CoA + Acetyl phosphate (R00230, EC 2.3.1.8). Catalysed by phosphate acetyltransferase: A9R16_007275.
2) Acetyl phosphate <=> Acetate. ATP + Acetate <=> ADP + Acetyl phosphate (R00315, EC 2.7.2.1). Catalysed by acetate kinase: A9R16_003625.

Reductive citrate cycle (Arnon-Buchanan cycle) (module M00173, partly present):
1) Acetyl-CoA => Pyruvate. 2 Reduced ferredoxin + Acetyl-CoA + CO2 + 2 H+ <=> 2 Oxidized ferredoxin + Pyruvate + CoA (R01196, EC 1.2.7.1). Catalysed by pyruvate ferredoxin oxidoreductase alpha subunit: A9R16_007305; pyruvate ferredoxin oxidoreductase beta subunit: A9R16_007300; pyruvate ferredoxin oxidoreductase gamma subunit: A9R16_007310.
2) Pyruvate => Phosphoenolpyruvate. ATP + Pyruvate + H2O <=> AMP + Phosphoenolpyruvate + Orthophosphate (R00199, EC 2.7.9.2). Catalysed by pyruvate, water dikinase: ppsA (A9R16_007270).
3) Phosphoenolpyruvate => Oxaloacetate. Reaction R00345.
Alternative to steps 2-3: Pyruvate => Oxaloacetate. ATP + Pyruvate + HCO3- <=> ADP + Orthophosphate + Oxaloacetate (R00344, EC 6.4.1.1). Catalysed by pyruvate carboxylase subunit A: A9R16_009005; pyruvate carboxylase subunit B: oadA (A9R16_009010).
4) Oxaloacetate => (S)-Malate. (S)-Malate + NAD+ <=> Oxaloacetate + NADH + H+ (R00342, EC 1.1.1.37). Catalysed by malate dehydrogenase: A9R16_012795.
5) (S)-Malate <=> Fumarate. Reaction R01082.
6) Fumarate <=> Succinate. Quinone + Succinate <=> Hydroquinone + Fumarate (R02164, EC 1.3.5.1). Catalysed by succinate dehydrogenase flavoprotein subunit: sdhA (A9R16_006060); succinate dehydrogenase iron-sulfur subunit: A9R16_006065; succinate dehydrogenase cytochrome b subunit: sdhC (A9R16_006050); succinate dehydrogenase membrane anchor subunit: sdhD (A9R16_006055).
7) Succinate => Succinyl-CoA. ATP + Succinate + CoA <=> ADP + Orthophosphate + Succinyl-CoA (R00405, EC 6.2.1.5). Catalysed by succinyl-CoA synthetase alpha subunit: sucD (A9R16_009490); succinyl-CoA synthetase beta subunit: sucC (A9R16_009495).
8) Succinyl-CoA => 2-Oxoglutarate. Reaction R01197.
9) 2-Oxoglutarate => Isocitrate. Isocitrate + NADP+ <=> 2-Oxoglutarate + CO2 + NADPH + H+ (R00267, EC 1.1.1.42). Catalysed by isocitrate dehydrogenase: icd (A9R16_009565).
10) Isocitrate => cis-Aconitate. Isocitrate <=> cis-Aconitate + H2O (R01900, EC 4.2.1.3). Catalysed by aconitate hydratase A / 2-methylisocitrate dehydratase: A9R16_002645.
11) cis-Aconitate => Citrate. Citrate <=> cis-Aconitate + H2O (R01325, EC 4.2.1.3). Catalysed by aconitate hydratase A / 2-methylisocitrate dehydratase: A9R16_002645.
12) Citrate => (3S)-Citryl-CoA. Reaction R01322.
13) (3S)-Citryl-CoA => Oxaloacetate + Acetyl-CoA. Reaction R00354.

Further reactions:
Acetyl-CoA => Malonyl-CoA. ATP + Acetyl-CoA + HCO3- <=> ADP + Orthophosphate + Malonyl-CoA (R00742, EC 6.4.1.2). Catalysed by acetyl-CoA carboxylase, biotin carboxylase subunit: accC (A9R16_000460); acetyl-CoA carboxylase carboxyl transferase subunit alpha: A9R16_006015; acetyl-CoA carboxylase carboxyl transferase subunit beta: accD (A9R16_004140); acetyl-CoA carboxylase biotin carboxyl carrier protein: accB (A9R16_000465).
Acetoacetyl-CoA => Acetyl-CoA. 2 Acetyl-CoA <=> CoA + Acetoacetyl-CoA (R00238, EC 2.3.1.9). Catalysed by acetyl-CoA C-acetyltransferase: A9R16_015130.
CO2 => Formate. Formate + NADP+ <=> CO2 + NADPH + H+ (R00134, EC 1.17.1.10). Catalysed by formate dehydrogenase (NADP+) beta subunit: A9R16_007295.
10-Formyltetrahydrofolate => 5,10-Methenyltetrahydrofolate. 5,10-Methenyltetrahydrofolate + H2O <=> 10-Formyltetrahydrofolate + H+ (R01655, EC 3.5.4.9). Catalysed by methylenetetrahydrofolate dehydrogenase (NADP+) / methenyltetrahydrofolate cyclohydrolase: folD (A9R16_009355).
5,10-Methenyltetrahydrofolate => 5,10-Methylenetetrahydrofolate. 5,10-Methylenetetrahydrofolate + NADP+ <=> 5,10-Methenyltetrahydrofolate + NADPH (R01220, EC 1.5.1.5). Catalysed by methylenetetrahydrofolate dehydrogenase (NADP+) / methenyltetrahydrofolate cyclohydrolase: folD.
5,10-Methylenetetrahydrofolate => 5-Methyltetrahydrofolate. 5-Methyltetrahydrofolate + NAD+ <=> 5,10-Methylenetetrahydrofolate + NADH + H+ (R07168, EC 1.5.1.54). Catalysed by methylenetetrahydrofolate reductase (NADH): metF (A9R16_000645).
Acetate => Acetyl-CoA. ATP + Acetate + CoA <=> AMP + Diphosphate + Acetyl-CoA (R00235, EC 6.2.1.1). Catalysed by acetyl-CoA synthetase: acs (A9R16_011805).

Modules complete in this genome:
Phosphate acetyltransferase-acetate kinase pathway, acetyl-CoA => acetate (M00579)
